Cell wall organisation > cutin and suberin > cuticular lipid formation > monoacylglyceryl ester monomer biosynthesis > cutin sn-glycerol-3-phosphate acyltransferase
Brassica rapa, MapMan bin assignment (PLAZA 5.0)

Identifier: 21.9.1.5.1
Parent bin: Cell wall organisation > cutin and suberin > cuticular lipid formation > monoacylglyceryl ester monomer biosynthesis

Genes assigned to this bin (5):
BraA09t35709Z, BraA10t42319Z, BraA09t42255Z, BraA04t18390Z, BraA05t19758Z
